MapMan bin: Protein modification > phosphorylation > CMGC protein kinase superfamily
Species: Oryza alta
Database: MapMan bin assignment (PLAZA 5.0)
Identifier: 18.4.3
Parent bin: Protein modification > phosphorylation
Child terms with annotated genes: Protein modification > phosphorylation > CMGC protein kinase superfamily > CDK protein kinase families (41); Protein modification > phosphorylation > CMGC protein kinase superfamily > protein kinase (CLK/LAMMER) (6); Protein modification > phosphorylation > CMGC protein kinase superfamily > protein kinase (DYRK) (12); Protein modification > phosphorylation > CMGC protein kinase superfamily > protein kinase (GSK) (18); Protein modification > phosphorylation > CMGC protein kinase superfamily > protein kinase (SRPK) (6); Protein modification > phosphorylation > CMGC protein kinase superfamily > protein kinase (MAPK) (32); Protein modification > phosphorylation > CMGC protein kinase superfamily > protein kinase (RCK) (8); Protein modification > phosphorylation > CMGC protein kinase superfamily > protein kinase (STN) (4); Protein modification > phosphorylation > CMGC protein kinase superfamily > CK-II protein kinase heterodimer (11)

Protein modification > phosphorylation > CMGC protein kinase superfamily > CDK protein kinase families (41):
- GWHGAZTO000165
- GWHGAZTO002630
- GWHGAZTO006416
- GWHGAZTO006729
- GWHGAZTO007025
- GWHGAZTO010012
- GWHGAZTO014283
- GWHGAZTO016346
- GWHGAZTO019383
- GWHGAZTO024017
- GWHGAZTO030188
- GWHGAZTO032299
- GWHGAZTO034624
- GWHGAZTO034651
- GWHGAZTO038921
- GWHGAZTO040742
- GWHGAZTO044853
- GWHGAZTO045489
- GWHGAZTO046412
- GWHGAZTO049297
- GWHGAZTO053718
- GWHGAZTO055068
- GWHGAZTO058753
- GWHGAZTO059049
- GWHGAZTO059355
- GWHGAZTO062254
- GWHGAZTO063025
- GWHGAZTO065929
- GWHGAZTO067443
- GWHGAZTO068079
- GWHGAZTO070676
- GWHGAZTO071010
- GWHGAZTO074192
- GWHGAZTO079878
- GWHGAZTO083525
- GWHGAZTO083558
- GWHGAZTO087599
- GWHGAZTO092385
- GWHGAZTO092967
- GWHGAZTO093331
- GWHGAZTO095924

Protein modification > phosphorylation > CMGC protein kinase superfamily > protein kinase (CLK/LAMMER) (6):
- GWHGAZTO014884
- GWHGAZTO005864
- GWHGAZTO003606
- GWHGAZTO066749
- GWHGAZTO055972
- GWHGAZTO058181

Protein modification > phosphorylation > CMGC protein kinase superfamily > protein kinase (DYRK) (12):
GWHGAZTO026398, GWHGAZTO016099, GWHGAZTO080980, GWHGAZTO071938, GWHGAZTO035277, GWHGAZTO076310, GWHGAZTO067886, GWHGAZTO005805, GWHGAZTO084205, GWHGAZTO058136, GWHGAZTO031280, GWHGAZTO020302

Protein modification > phosphorylation > CMGC protein kinase superfamily > protein kinase (GSK) (18):
GWHGAZTO077412, GWHGAZTO032613, GWHGAZTO054227, GWHGAZTO053763, GWHGAZTO081651, GWHGAZTO033237, GWHGAZTO082297, GWHGAZTO087930, GWHGAZTO061750, GWHGAZTO009431, GWHGAZTO069089, GWHGAZTO017364, GWHGAZTO039213, GWHGAZTO040707, GWHGAZTO002177, GWHGAZTO027540, GWHGAZTO054623, GWHGAZTO040312

Protein modification > phosphorylation > CMGC protein kinase superfamily > protein kinase (SRPK) (6):
- GWHGAZTO026674
- GWHGAZTO043771
- GWHGAZTO052633
- GWHGAZTO076573
- GWHGAZTO091297
- GWHGAZTO099043

Protein modification > phosphorylation > CMGC protein kinase superfamily > protein kinase (MAPK) (32):
- GWHGAZTO046784
- GWHGAZTO061837
- GWHGAZTO073518
- GWHGAZTO036389
- GWHGAZTO032695
- GWHGAZTO056308
- GWHGAZTO036213
- GWHGAZTO016552
- GWHGAZTO056412
- GWHGAZTO003968
- GWHGAZTO009543
- GWHGAZTO093618
- GWHGAZTO004265
- GWHGAZTO036338
- GWHGAZTO056606
- GWHGAZTO016461
- GWHGAZTO038673
- GWHGAZTO073428
- GWHGAZTO085235
- GWHGAZTO001876
- GWHGAZTO011276
- GWHGAZTO036979
- GWHGAZTO068304
- GWHGAZTO085286
- GWHGAZTO085134
- GWHGAZTO087409
- GWHGAZTO068181
- GWHGAZTO089104
- GWHGAZTO085864
- GWHGAZTO023449
- GWHGAZTO081741
- GWHGAZTO089191

Protein modification > phosphorylation > CMGC protein kinase superfamily > protein kinase (RCK) (8):
GWHGAZTO016200, GWHGAZTO020284, GWHGAZTO027592, GWHGAZTO036667, GWHGAZTO067980, GWHGAZTO071921, GWHGAZTO077447, GWHGAZTO085568

Protein modification > phosphorylation > CMGC protein kinase superfamily > protein kinase (STN) (4):
GWHGAZTO036024, GWHGAZTO084968, GWHGAZTO035407, GWHGAZTO084324

Protein modification > phosphorylation > CMGC protein kinase superfamily > CK-II protein kinase heterodimer (11):
- GWHGAZTO091473
- GWHGAZTO009859
- GWHGAZTO026812
- GWHGAZTO001079
- GWHGAZTO076718
- GWHGAZTO062120
- GWHGAZTO076705
- GWHGAZTO041777
- GWHGAZTO026832
- GWHGAZTO089490
- GWHGAZTO022698
